EMBL GEMs Parabacteroides chartae DSM 24967: Galactose metabolism
Organism: Parabacteroides chartae DSM 24967
4 reactions and 2 genes.
The model file names no subsystems; reactions are grouped by the subsystem or pathway that their identifiers have in BiGG, VMH, KEGG or MetaCyc, so a group may be only a fragment of its pathway.

reaction | equation | compartment | EC | gene rule | PMID
GALT: Galactose 1 phosphate uridylyltransferase | Alpha-D-Galactose 1-phosphate + H+ + UTP <=> Diphosphate + UDPgalactose | cytosol | 2.7.7.64 | - | -
RAFGH: Raffinose galactohydrolase | H2O + Raffinose => D-Galactose + Sucrose | cytosol | 3.2.1.22 | B5X57_RS15350 [WP_079684526_1] | -
GLCAASE3: Beta-glucuronidase (tryptophanyl) | H2O + Tryptophanyl-beta-D-glucuronide => D-Glucuronate + H+ + L-Tryptophan | cytosol | - | lacZ4 [WP_079683450_1] | -
GLCURT: Glucuronosyltransferase (tryptophanyl) | L-Tryptophan + UDP-D-glucuronate <=> UDP + Tryptophanyl-beta-D-glucuronide | cytosol | - | - | -

Genes: lacZ4, B5X57_RS15350